Organism: Mesorhizobium hungaricum. Proteins placed by automatic annotation (unreviewed entries).

Sub-pathway: XMP from IMP
Step 1 of 1: IMP dehydrogenase (EC 1.1.1.205). Genes: guaB (QV13_14100, A0A1C2DST8)
  IMP + NAD(+) + H2O = XMP + NADH + H(+) [RHEA:11708]

Pathway: XMP biosynthesis via de novo pathway (purine metabolism) in Mesorhizobium hungaricum.
